Fatty acid biosynthesis in Paenibacillus sacheonensis

Class: Lipid metabolism. Proteins placed by automatic annotation (unreviewed entries).

Member: beta-ketoacyl-[acyl-carrier-protein] synthase III (EC 2.3.1.180); branched-chain beta-ketoacyl-[acyl-carrier-protein] synthase (EC 2.3.1.300). Genes: fabH (GT003_09025, A0A7X4YMN5), fabH (GT003_22295, A0A7X4YSG5)
  malonyl-[ACP] + acetyl-CoA + H(+) = 3-oxobutanoyl-[ACP] + CO2 + CoA [RHEA:12080]
  2-methylpropanoyl-CoA + malonyl-[ACP] + H(+) = 4-methyl-3-oxopentanoyl-[ACP] + CO2 + CoA [RHEA:42268]
  3-methylbutanoyl-CoA + malonyl-[ACP] + H(+) = 5-methyl-3-oxohexanoyl-[ACP] + CO2 + CoA [RHEA:42272]
  (2S)-2-methylbutanoyl-CoA + malonyl-[ACP] + H(+) = (4S)-4-methyl-3-oxohexanoyl-[ACP] + CO2 + CoA [RHEA:42276]
Member: 3-oxoacyl-[acyl-carrier-protein] reductase (EC 1.1.1.100). Genes: fabG (GT003_09035, A0A7X4YMN9)
  a (3R)-hydroxyacyl-[ACP] + NADP(+) = a 3-oxoacyl-[ACP] + NADPH + H(+) [RHEA:17397]
Member: trans-2-enoyl-CoA reductase (NAD(+)) (EC 1.3.1.44). Genes: fabV (GT003_00865, A0A7X4YLE8)
  a 2,3-saturated acyl-CoA + NAD(+) = a (2E)-enoyl-CoA + NADH + H(+) [RHEA:18177]
Member: beta-ketoacyl-[acyl-carrier-protein] synthase I (EC 2.3.1.41); beta-ketoacyl-[acyl-carrier-protein] synthase II (EC 2.3.1.179). Genes: fabF (GT003_03465, A0A7X4YKH3), fabF (GT003_09045, A0A7X4YPD2)
  a fatty acyl-[ACP] + malonyl-[ACP] + H(+) = a 3-oxoacyl-[ACP] + holo-[ACP] + CO2 [RHEA:22836]
  (9Z)-hexadecenoyl-[ACP] + malonyl-[ACP] + H(+) = 3-oxo-(11Z)-octadecenoyl-[ACP] + holo-[ACP] + CO2 [RHEA:55040]
Other members. Genes: accB (GT003_08045, A0A7X4YM75), acpP (GT003_09040, A0A7X4YML0)
